One subsystem of EMBL GEMs Pseudoalteromonas citrea DSM 8771 NCIMB 1889, a genome-scale metabolic model of Pseudoalteromonas citrea DSM 8771 NCIMB 1889: 4 reactions and 2 genes.
The model file names no subsystems; reactions are grouped by the subsystem or pathway that their identifiers have in BiGG, VMH, KEGG or MetaCyc, so a group may be only a fragment of its pathway.

reaction | equation | compartment | EC | gene rule | PMID
3 4 dihydroxyphenylacetate 2 3 dioxygenase | O2 + 3-4-Dihydroxyphenylacetate → H+ + 2-Hydroxy-5-carboxymethylmuconate-Semialdehyde | cytosol | 1.13.11.15 | - | -
4 carboxy 2 hydroxymuconate 6 semialdehyde dehydrogenase | H2O + NAD+ + 2-Hydroxy-5-carboxymethylmuconate-Semialdehyde → 2 H+ + NADH + 5-Carboxymethyl-2-hydroxymuconate | cytosol | 1.2.1.60 | - | -
5 carboxymethyl 2 hydroxymuconate delta isomerase | 5-Carboxymethyl-2-hydroxymuconate → 5-Carboxy-2-oxohept-3-enedioate | cytosol | 5.3.3.10 | WP_010362811.1 | -
5 carboxy 2 oxohept 3 enedioate decarboxylation | H+ + 5-Carboxy-2-oxohept-3-enedioate → CO2 + 2-Hydroxyhepta-2-4-dienedioate | cytosol | - | WP_010363781.1 | -

Genes: WP_010362811.1, WP_010363781.1

Subsystem: 4 hydroxyphenylacetate catabolism